Metabolic network bigg_iCHOv1 of Cricetulus griseus (Chinese hamster) (Cricetulus barabensis griseus): one group of reactions.

- 3 Hydroxy L kynurenine hydrolase (HKYNH): 3-hydroxy-L-kynurenine + H2O => L-alanine + 3-hydroxyanthranilate + H(+) [cytoplasm]. Genes: LOC100771448
- Kynureninase (KYN): L-kynurenine + H2O => L-alanine + anthranilate + H(+) [cytoplasm]. Genes: LOC100771448
- L-Formylkynurenine hydrolase (LFORKYNHYD): N-formylkynurenine + H2O => L-alanine + H(+) + N-formylanthranilate [cytoplasm]. Genes: LOC100771448
- Fumarylpyruvate hydrolase (FUMAH): 3-Fumarylpyruvate + H2O => pyruvate + fumarate [cytoplasm]. Genes: Fahd1
- Fumarylacetoacetase (FUMAC): 4-fumarylacetoacetate + H2O => H(+) + acetoacetate + fumarate [cytoplasm]. Genes: Fah

Group: Hydrolases: acting on carbon-carbon bonds (EC 3.7)
